Purine metabolism - Dietzia psychralcaliphila
KEGG pathway dpc00230
Organism: Dietzia psychralcaliphila (Prokaryotes > Bacteria > Actinomycetota > Dietzia)
Genes are placed on KEGG's reference pathway by orthology. The organism may not use every step.
Class: Metabolism > Nucleotide metabolism

De novo purine biosynthesis, PRPP + glutamine => IMP (module M00048, complete in this genome)
1) 5-Phospho-alpha-D-ribose 1-diphosphate + L-Glutamine => 5-Phosphoribosylamine. 5-Phosphoribosylamine + Diphosphate + L-Glutamate <=> L-Glutamine + 5-Phospho-alpha-D-ribose 1-diphosphate + H2O (R01072, EC 2.4.2.14). Catalysed by amidophosphoribosyltransferase: A6048_03675.
2) 5-Phosphoribosylamine => 5'-Phosphoribosylglycinamide. ATP + 5-Phosphoribosylamine + Glycine <=> ADP + Orthophosphate + 5'-Phosphoribosylglycinamide (R04144, EC 6.3.4.13). Catalysed by phosphoribosylamine---glycine ligase: A6048_03525.
3) 5'-Phosphoribosylglycinamide => 5'-Phosphoribosyl-N-formylglycinamide. 10-Formyltetrahydrofolate + 5'-Phosphoribosylglycinamide <=> Tetrahydrofolate + 5'-Phosphoribosyl-N-formylglycinamide (R04325, EC 2.1.2.2). Catalysed by phosphoribosylglycinamide formyltransferase 1: A6048_12020. Alternatively: Formate + ATP + 5'-Phosphoribosylglycinamide <=> ADP + Orthophosphate + 5'-Phosphoribosyl-N-formylglycinamide (R06974, EC 6.3.1.21). Catalysed by phosphoribosylglycinamide formyltransferase 2: A6048_14870.
4) 5'-Phosphoribosyl-N-formylglycinamide => 2-(Formamido)-N1-(5'-phosphoribosyl)acetamidine. ATP + 5'-Phosphoribosyl-N-formylglycinamide + L-Glutamine + H2O <=> ADP + Orthophosphate + 2-(Formamido)-N1-(5'-phosphoribosyl)acetamidine + L-Glutamate (R04463, EC 6.3.5.3). Catalysed by phosphoribosylformylglycinamidine synthase subunit PurS: A6048_03620; phosphoribosylformylglycinamidine synthase subunit PurQ / glutaminase: A6048_03625; phosphoribosylformylglycinamidine synthase subunit PurL: A6048_03650.
5) 2-(Formamido)-N1-(5'-phosphoribosyl)acetamidine => Aminoimidazole ribotide. ATP + 2-(Formamido)-N1-(5'-phosphoribosyl)acetamidine <=> ADP + Orthophosphate + Aminoimidazole ribotide (R04208, EC 6.3.3.1). Catalysed by phosphoribosylformylglycinamidine cyclo-ligase: A6048_03680.
6) Aminoimidazole ribotide => 5-Carboxyamino-1-(5-phospho-D-ribosyl)imidazole. ATP + Aminoimidazole ribotide + HCO3- <=> ADP + Orthophosphate + 5-Carboxyamino-1-(5-phospho-D-ribosyl)imidazole (R07404, EC 6.3.4.18). Catalysed by 5-(carboxyamino)imidazole ribonucleotide synthase: A6048_04575.
7) 5-Carboxyamino-1-(5-phospho-D-ribosyl)imidazole <=> 1-(5-Phospho-D-ribosyl)-5-amino-4-imidazolecarboxylate (R07405, EC 5.4.99.18). Catalysed by 5-(carboxyamino)imidazole ribonucleotide mutase: A6048_04580.
8) 1-(5-Phospho-D-ribosyl)-5-amino-4-imidazolecarboxylate <=> 1-(5'-Phosphoribosyl)-5-amino-4-(N-succinocarboxamide)-imidazole. ATP + 1-(5-Phospho-D-ribosyl)-5-amino-4-imidazolecarboxylate + L-Aspartate <=> ADP + Orthophosphate + 1-(5'-Phosphoribosyl)-5-amino-4-(N-succinocarboxamide)-imidazole (R04591, EC 6.3.2.6). Catalysed by phosphoribosylaminoimidazole-succinocarboxamide synthase: A6048_03590.
9) 1-(5'-Phosphoribosyl)-5-amino-4-(N-succinocarboxamide)-imidazole <=> 1-(5'-Phosphoribosyl)-5-amino-4-imidazolecarboxamide. 1-(5'-Phosphoribosyl)-5-amino-4-(N-succinocarboxamide)-imidazole <=> Fumarate + 1-(5'-Phosphoribosyl)-5-amino-4-imidazolecarboxamide (R04559, EC 4.3.2.2). Catalysed by adenylosuccinate lyase: A6048_03560.
10) 1-(5'-Phosphoribosyl)-5-amino-4-imidazolecarboxamide => 1-(5'-Phosphoribosyl)-5-formamido-4-imidazolecarboxamide. 10-Formyltetrahydrofolate + 1-(5'-Phosphoribosyl)-5-amino-4-imidazolecarboxamide <=> Tetrahydrofolate + 1-(5'-Phosphoribosyl)-5-formamido-4-imidazolecarboxamide (R04560, EC 2.1.2.3). Catalysed by phosphoribosylaminoimidazolecarboxamide formyltransferase / IMP cyclohydrolase: purH (A6048_12015).
11) 1-(5'-Phosphoribosyl)-5-formamido-4-imidazolecarboxamide <=> IMP. IMP + H2O <=> 1-(5'-Phosphoribosyl)-5-formamido-4-imidazolecarboxamide (R01127, EC 3.5.4.10). Catalysed by phosphoribosylaminoimidazolecarboxamide formyltransferase / IMP cyclohydrolase: purH.

Guanine ribonucleotide biosynthesis, IMP => GDP,GTP (module M00050, complete in this genome)
1) IMP => Xanthosine 5'-phosphate. IMP + NAD+ + H2O <=> Xanthosine 5'-phosphate + NADH + H+ (R01130, EC 1.1.1.205). Catalysed by IMP dehydrogenase: A6048_04190, A6048_04195.
2) Xanthosine 5'-phosphate => GMP. ATP + Xanthosine 5'-phosphate + Ammonia <=> AMP + Diphosphate + GMP (R01230, EC 6.3.5.2). Catalysed by GMP synthase (glutamine-hydrolysing): A6048_04210. Alternatively: ATP + Xanthosine 5'-phosphate + L-Glutamine + H2O <=> AMP + Diphosphate + GMP + L-Glutamate (R01231, EC 6.3.5.2). Catalysed by GMP synthase (glutamine-hydrolysing): A6048_04210.
3) GMP <=> GDP. ATP + GMP <=> ADP + GDP (R00332, EC 2.7.4.8). Catalysed by guanylate kinase: A6048_08635.
4) GDP <=> GTP. ATP + GDP <=> ADP + GTP (R00330, EC 2.7.4.6). Catalysed by nucleoside-diphosphate kinase: A6048_05585.

Adenine ribonucleotide biosynthesis, IMP => ADP,ATP (module M00049, complete in this genome)
1) IMP => N6-(1,2-Dicarboxyethyl)-AMP. GTP + IMP + L-Aspartate <=> GDP + Orthophosphate + N6-(1,2-Dicarboxyethyl)-AMP (R01135, EC 6.3.4.4). Catalysed by adenylosuccinate synthase: A6048_14910.
2) N6-(1,2-Dicarboxyethyl)-AMP => AMP. N6-(1,2-Dicarboxyethyl)-AMP <=> Fumarate + AMP (R01083, EC 4.3.2.2). Catalysed by adenylosuccinate lyase: A6048_03560.
3) AMP <=> ADP. ATP + AMP <=> 2 ADP (R00127, EC 2.7.4.3). Catalysed by adenylate kinase: A6048_12335.
4) ADP <=> ATP. ATP + NDP <=> ADP + Nucleoside triphosphate (R00331, EC 2.7.4.6). Catalysed by nucleoside-diphosphate kinase: A6048_05585.

Deoxyribonucleotide biosynthesis, ADP/GDP/CDP/UDP => dATP/dGTP/dCTP/dUTP (module M00053, complete in this genome)
1) ADP => dADP. dADP + Thioredoxin disulfide + H2O <=> Thioredoxin + ADP (R02017, EC 1.17.4.1). Catalysed by ribonucleoside-diphosphate reductase alpha chain: A6048_05025; ribonucleoside-diphosphate reductase beta chain: A6048_05030.
2) dADP <=> dATP. ATP + dADP <=> ADP + dATP (R01137, EC 2.7.4.6). Catalysed by nucleoside-diphosphate kinase: A6048_05585.
3) New starting compound: GDP => dGDP. dGDP + Thioredoxin disulfide + H2O <=> GDP + Thioredoxin (R02019, EC 1.17.4.1). Catalysed by ribonucleoside-diphosphate reductase alpha chain: A6048_05025; ribonucleoside-diphosphate reductase beta chain: A6048_05030.
4) dGDP <=> dGTP. ATP + dGDP <=> ADP + dGTP (R01857, EC 2.7.4.6). Catalysed by nucleoside-diphosphate kinase: A6048_05585.
5) New starting compound: CDP => dCDP. dCDP + Thioredoxin disulfide + H2O <=> Thioredoxin + CDP (R02024, EC 1.17.4.1). Catalysed by ribonucleoside-diphosphate reductase alpha chain: A6048_05025; ribonucleoside-diphosphate reductase beta chain: A6048_05030.
6) dCDP => dCTP. ATP + dCDP <=> ADP + dCTP (R02326, EC 2.7.4.6). Catalysed by nucleoside-diphosphate kinase: A6048_05585.
7) New starting compound: UDP => dUDP. dUDP + Thioredoxin disulfide + H2O <=> Thioredoxin + UDP (R02018, EC 1.17.4.1). Catalysed by ribonucleoside-diphosphate reductase alpha chain: A6048_05025; ribonucleoside-diphosphate reductase beta chain: A6048_05030.
8) dUDP => dUTP. ATP + dUDP <=> ADP + dUTP (R02331, EC 2.7.4.6). Catalysed by nucleoside-diphosphate kinase: A6048_05585.

Purine degradation, xanthine => urea (module M00546, partly present)
1) Xanthine => Urate. Reaction R02103 or R02107. No gene is listed for this step.
2) Urate => 5-Hydroxyisourate. Urate + NADH + H+ + Oxygen <=> 5-Hydroxyisourate + NAD+ + H2O (R09514, EC 1.14.13.113). Catalysed by FAD-dependent urate hydroxylase: A6048_13560.
3) 5-Hydroxyisourate => 5-Hydroxy-2-oxo-4-ureido-2,5-dihydro-1H-imidazole-5-carboxylate. 5-Hydroxyisourate + H2O <=> 5-Hydroxy-2-oxo-4-ureido-2,5-dihydro-1H-imidazole-5-carboxylate (R06601, EC 3.5.2.17). Catalysed by 5-hydroxyisourate hydrolase: A6048_13485.
4) 5-Hydroxy-2-oxo-4-ureido-2,5-dihydro-1H-imidazole-5-carboxylate => (S)-Allantoin. 5-Hydroxy-2-oxo-4-ureido-2,5-dihydro-1H-imidazole-5-carboxylate <=> (S)-Allantoin + CO2 (R06604, EC 4.1.1.97). Catalysed by 2-oxo-4-hydroxy-4-carboxy-5-ureidoimidazoline decarboxylase: A6048_13480.
5) (S)-Allantoin <=> Allantoate. (S)-Allantoin + H2O <=> Allantoate (R02425, EC 3.5.2.5). Catalysed by allantoinase: A6048_01260.
6) Allantoate <=> Urea. Allantoate + H2O <=> (S)-Ureidoglycolate + Urea (R02422, EC 3.5.3.4). Catalysed by allantoicase: A6048_13565.

Adenine ribonucleotide degradation, AMP => Urate (module M00958, partly present)
1) AMP => IMP. Reaction R00181. No gene is listed for this step.
2) IMP => Inosine. IMP + H2O <=> Inosine + Orthophosphate (R01126, EC 3.1.3.5). Catalysed by 5'-nucleotidase: A6048_01695, A6048_11645.
3) From the substrate of step 1: AMP => Adenosine. AMP + H2O <=> Adenosine + Orthophosphate (R00183, EC 3.1.3.5). Catalysed by 5'-nucleotidase: A6048_01695, A6048_11645.
4) Adenosine => Inosine. Adenosine + H2O <=> Inosine + Ammonia (R01560, EC 3.5.4.4). Catalysed by adenosine deaminase: A6048_00625; purine-nucleoside/S-methyl-5'-thioadenosine phosphorylase / adenosine deaminase: A6048_06400.
5) Inosine <=> Hypoxanthine. Inosine + Orthophosphate <=> Hypoxanthine + alpha-D-Ribose 1-phosphate (R01863, EC 2.4.2.1). Catalysed by purine-nucleoside phosphorylase: A6048_04500; purine-nucleoside/S-methyl-5'-thioadenosine phosphorylase / adenosine deaminase: A6048_06400.
6) Hypoxanthine => Xanthine. Reaction R01768 or R01769. No gene is listed for this step.
7) Xanthine => Urate. Reaction R02103 or R02107. No gene is listed for this step.

Guanine ribonucleotide degradation, GMP => Urate (module M00959, partly present)
1) GMP => Guanosine. GMP + H2O <=> Guanosine + Orthophosphate (R01227, EC 3.1.3.5). Catalysed by 5'-nucleotidase: A6048_01695, A6048_11645.
2) Guanosine <=> Guanine. Guanosine + Orthophosphate <=> Guanine + alpha-D-Ribose 1-phosphate (R02147, EC 2.4.2.1). Catalysed by purine-nucleoside phosphorylase: A6048_04500; purine-nucleoside/S-methyl-5'-thioadenosine phosphorylase / adenosine deaminase: A6048_06400.
3) Guanine => Xanthine. Reaction R01676. No gene is listed for this step.
4) Xanthine => Urate. Reaction R02103 or R02107. No gene is listed for this step.

Further reactions
- D-Ribose 5-phosphate => 5-Phospho-alpha-D-ribose 1-diphosphate. ATP + D-Ribose 5-phosphate <=> AMP + 5-Phospho-alpha-D-ribose 1-diphosphate (R01049, EC 2.7.6.1). Catalysed by ribose-phosphate pyrophosphokinase: A6048_11610.
- 1-(5'-Phosphoribosyl)-5-amino-4-imidazolecarboxamide <=> 5-Amino-4-imidazolecarboxyamide. 1-(5'-Phosphoribosyl)-5-amino-4-imidazolecarboxamide + Diphosphate <=> 5-Amino-4-imidazolecarboxyamide + 5-Phospho-alpha-D-ribose 1-diphosphate (R04378, EC 2.4.2.7). Catalysed by adenine phosphoribosyltransferase: A6048_08790.
- Hypoxanthine => IMP. IMP + Diphosphate <=> Hypoxanthine + 5-Phospho-alpha-D-ribose 1-diphosphate (R01132, EC 2.4.2.8). Catalysed by hypoxanthine phosphoribosyltransferase: A6048_02675.
- Adenine <=> Deoxyadenosine. Deoxyadenosine + Orthophosphate <=> Adenine + 2-Deoxy-D-ribose 1-phosphate (R02557, EC 2.4.2.1). Catalysed by purine-nucleoside phosphorylase: A6048_04500.
- dAMP <=> dADP. ATP + dAMP <=> ADP + dADP (R01547, EC 2.7.4.3). Catalysed by adenylate kinase: A6048_12335.
- dAMP <=> Deoxyadenosine. dAMP + H2O <=> Deoxyadenosine + Orthophosphate (R02088, EC 3.1.3.5). Catalysed by 5'-nucleotidase: A6048_01695, A6048_11645.
- Deoxyadenosine => Deoxyinosine. Deoxyadenosine + H2O <=> Deoxyinosine + Ammonia (R02556, EC 3.5.4.4). Catalysed by adenosine deaminase: A6048_00625.
- Deoxyinosine <=> Hypoxanthine. Deoxyinosine + Orthophosphate <=> Hypoxanthine + 2-Deoxy-D-ribose 1-phosphate (R02748, EC 2.4.2.1). Catalysed by purine-nucleoside phosphorylase: A6048_04500.
- AMP <=> Adenine. AMP + Diphosphate <=> Adenine + 5-Phospho-alpha-D-ribose 1-diphosphate (R00190, EC 2.4.2.7). Catalysed by adenine phosphoribosyltransferase: A6048_08790.
- Inosine => Hypoxanthine. Inosine + H2O <=> Hypoxanthine + D-Ribose (R01770, EC 3.2.2.1). Catalysed by purine nucleosidase: A6048_08265.
- Adenosine <=> AMP. ATP + Adenosine <=> ADP + AMP (R00185, EC 2.7.1.20). Catalysed by adenosine kinase: A6048_06165.
- Adenosine => Adenine. Adenosine + H2O <=> Adenine + D-Ribose (R01245, EC 3.2.2.1). Catalysed by purine nucleosidase: A6048_08265.
- Adenosine <=> Adenine. Adenosine + Orthophosphate <=> Adenine + alpha-D-Ribose 1-phosphate (R01561, EC 2.4.2.1). Catalysed by purine-nucleoside phosphorylase: A6048_04500; purine-nucleoside/S-methyl-5'-thioadenosine phosphorylase / adenosine deaminase: A6048_06400.
- Xanthine => Xanthosine 5'-phosphate. Xanthosine 5'-phosphate + Diphosphate <=> Xanthine + 5-Phospho-alpha-D-ribose 1-diphosphate (R02142, EC 2.4.2.8). Catalysed by hypoxanthine phosphoribosyltransferase: A6048_02675.
- Xanthosine 5'-phosphate => Xanthosine. Xanthosine 5'-phosphate + H2O <=> Xanthosine + Orthophosphate (R02719, EC 3.1.3.5). Catalysed by 5'-nucleotidase: A6048_01695, A6048_11645.
- Xanthosine => Xanthine. Xanthosine + H2O <=> Xanthine + D-Ribose (R02143, EC 3.2.2.1). Catalysed by purine nucleosidase: A6048_08265.
- Xanthosine <=> Xanthine. Xanthosine + Orthophosphate <=> Xanthine + alpha-D-Ribose 1-phosphate (R02297, EC 2.4.2.1). Catalysed by purine-nucleoside phosphorylase: A6048_04500.
- Urea => HCO3- + Ammonia. Urea + 2 H2O <=> HCO3- + 2 Ammonia (R13420, EC 3.5.1.5). Catalysed by urease subunit alpha: A6048_13465, ureC (A6048_14415); urease subunit gamma: A6048_13475; urease subunit gamma/beta: A6048_14420.
- ADP => P1,P4-Bis(5'-adenosyl)tetraphosphate. ADP + ATP <=> Orthophosphate + P1,P4-Bis(5'-adenosyl)tetraphosphate (R00126, EC 2.7.7.53). Catalysed by ATP adenylyltransferase: A6048_08865.
- Guanosine => Guanine. Guanosine + H2O <=> Guanine + D-Ribose (R01677, EC 3.2.2.1). Catalysed by purine nucleosidase: A6048_08265.
- Guanine => GMP. GMP + Diphosphate <=> Guanine + 5-Phospho-alpha-D-ribose 1-diphosphate (R01229, EC 2.4.2.8). Catalysed by hypoxanthine phosphoribosyltransferase: A6048_02675.
- dGTP => dGMP. dGTP + H2O <=> dGMP + Diphosphate (R01855, EC 3.6.1.-). Catalysed by XTP/dITP diphosphohydrolase: A6048_05095.
- dGMP <=> Deoxyguanosine. dGMP + H2O <=> Deoxyguanosine + Orthophosphate (R01968, EC 3.1.3.5). Catalysed by 5'-nucleotidase: A6048_01695, A6048_11645.
- dGMP <=> dGDP. ATP + dGMP <=> ADP + dGDP (R02090, EC 2.7.4.8). Catalysed by guanylate kinase: A6048_08635.
- N6-Succino-2-amino-2'-deoxyadenylate => dZMP. N6-Succino-2-amino-2'-deoxyadenylate <=> dZMP + Fumarate (R12851, EC 4.3.2.2). Catalysed by adenylosuccinate lyase: A6048_03560.
- dZMP => dZDP. dZMP + ATP <=> dZDP + ADP (R12852, EC 2.7.4.8). Catalysed by guanylate kinase: A6048_08635.
- dZDP => dZTP. dZDP + ATP <=> dZTP + ADP (R12853, EC 2.7.4.6). Catalysed by nucleoside-diphosphate kinase: A6048_05585.
- Deoxyguanosine <=> Guanine. Deoxyguanosine + Orthophosphate <=> Guanine + 2-Deoxy-D-ribose 1-phosphate (R01969, EC 2.4.2.1). Catalysed by purine-nucleoside phosphorylase: A6048_04500.
- dGTP => Deoxyguanosine. dGTP + H2O <=> Deoxyguanosine + Triphosphate (R01856, EC 3.1.5.1). Catalysed by dGTPase: A6048_05855.
- GTP => Guanosine 3'-diphosphate 5'-triphosphate. ATP + GTP <=> AMP + Guanosine 3'-diphosphate 5'-triphosphate (R00429, EC 2.7.6.5). Catalysed by GTP diphosphokinase / guanosine-3',5'-bis(diphosphate) 3'-diphosphatase: A6048_08785.
- Guanosine 3'-diphosphate 5'-triphosphate <=> Guanosine 3',5'-bis(diphosphate). Guanosine 3'-diphosphate 5'-triphosphate + H2O <=> Guanosine 3',5'-bis(diphosphate) + Orthophosphate (R03409, EC 3.6.1.11, 3.6.1.40). Catalysed by exopolyphosphatase / guanosine-5'-triphosphate,3'-diphosphate pyrophosphatase: A6048_11050, A6048_14300.
- Guanosine 3',5'-bis(diphosphate) <=> GDP. Guanosine 3',5'-bis(diphosphate) + H2O <=> GDP + Diphosphate (R00336, EC 3.1.7.2). Catalysed by GTP diphosphokinase / guanosine-3',5'-bis(diphosphate) 3'-diphosphatase: A6048_08785.
- IDP <=> ITP. ATP + IDP <=> ADP + ITP (R00722, EC 2.7.4.6). Catalysed by nucleoside-diphosphate kinase: A6048_05585.
- ITP => IMP. ITP + H2O <=> IMP + Diphosphate (R00720, EC 3.6.1.66). Catalysed by XTP/dITP diphosphohydrolase: A6048_05095.
- XTP => Xanthosine 5'-phosphate. XTP + H2O <=> Xanthosine 5'-phosphate + Diphosphate (R02720, EC 3.6.1.66). Catalysed by XTP/dITP diphosphohydrolase: A6048_05095.
- dIDP <=> dITP. ATP + dIDP <=> ADP + dITP (R03530, EC 2.7.4.6). Catalysed by nucleoside-diphosphate kinase: A6048_05585.
- dITP => 2'-Deoxyinosine 5'-phosphate. dITP + H2O <=> 2'-Deoxyinosine 5'-phosphate + Diphosphate (R03531, EC 3.6.1.66). Catalysed by XTP/dITP diphosphohydrolase: A6048_05095.
- Sulfate => Adenylyl sulfate. ATP + Sulfate <=> Diphosphate + Adenylyl sulfate (R00529, EC 2.7.7.4). Catalysed by bifunctional enzyme CysN/CysC: A6048_13190; sulfate adenylyltransferase subunit 2: A6048_13195.
- Adenylyl sulfate => 3'-Phosphoadenylyl sulfate. ATP + Adenylyl sulfate <=> ADP + 3'-Phosphoadenylyl sulfate (R00509, EC 2.7.1.25). Catalysed by bifunctional enzyme CysN/CysC: A6048_13190.
- Adenylyl sulfate => P1,P4-Bis(5'-adenosyl)tetraphosphate. Adenylyl sulfate + ATP <=> Sulfate + P1,P4-Bis(5'-adenosyl)tetraphosphate (R01618, EC 2.7.7.53). Catalysed by ATP adenylyltransferase: A6048_08865.

Modules complete in this genome
- De novo purine biosynthesis, PRPP + glutamine => IMP (M00048)
- Adenine ribonucleotide biosynthesis, IMP => ADP,ATP (M00049)
- Guanine ribonucleotide biosynthesis, IMP => GDP,GTP (M00050)
- Deoxyribonucleotide biosynthesis, ADP/GDP/CDP/UDP => dATP/dGTP/dCTP/dUTP (M00053)
- PRPP biosynthesis, ribose-5P => PRPP (M00005)
